# Protein homeostasis > proteolysis > serine-type peptidase activities > S16-class protease (LON)

Organism: Musa acuminata
Source: MapMan bin assignment (PLAZA 5.0)

Genes assigned to this bin (7):
Ma06_g18280, Ma06_g25450, Ma02_g05340, Ma07_g05710, Ma01_g02990, Ma06_g22590, Ma04_g39870

Identifier: 19.4.2.4
Parent bin: Protein homeostasis > proteolysis > serine-type peptidase activities
